# Lipid metabolism > glycerolipid metabolism > glycerolipid degradation > phospholipase activities > phospholipase A2 activities > phospholipase A2 (pPLA2-II)

Organism: Lotus japonicus
Source: MapMan bin assignment (MapMan store resource 543)

Genes assigned to this bin (4):
lotjagi1g1v0353400, lotjagi1g1v0353500, lotjagi2g1v0400000, lotjagi5g1v0025700

Identifier: 5.2.10.2.2.3
Parent bin: Lipid metabolism > glycerolipid metabolism > glycerolipid degradation > phospholipase activities > phospholipase A2 activities
